L-isoleucine biosynthesis I (from threonine)

Organism: Aquilegia coerulea
Source: AcoeruleaCyc enzyme list, placed on PMN pathways by enzyme name (computationally predicted pathway/genome database)

Identifier: ILEUSYN-PWY
Pathway class: L-isoleucine Biosynthesis
Part of: superpathway of branched chain amino acid biosynthesis; superpathway of L-isoleucine biosynthesis I; superpathway of isoleucine and valine biosynthesis
Linked pathways: L-threonine -> L-threonine biosynthesis
Evidence in the reference record: experimental

Summary (from the reference record of this pathway):
All three branched-chain amino acids, leucine, isoleucine and valine, are essential amino acids, which human and animals must obtain from their diet. The biosynthesis pathways in plants are largely inferred from microbial pathways. Valine and leucine are both derived from pyruvate. Their biosynthesis shares the same initial steps. On the other hand, isoleucine is derived from threonine. However, the isoleucine biosynthesis pathway is almost parallel to valine biosynthesis, except for its first step which involves a threonine deaminase. These two pathways share four common enzymes, each enzyme has dual substrate specificity. Many steps in the branched-chain amino acid biosynthesis pathways are commercially significant targets for herbicides. They include threonine deaminase, acetolactate synthase, and ketol-acid reductoisomerase. This pathway occurs in plastids.

Reactions in order:
1. L-threonine => (Z)-2-aminobutenoate + H2O (RXN-15122)
   enzyme: threonine deaminase, encoded by Aqcoe2G249000, Aqcoe2G161300, Aqcoe2G248800
2. (Z)-2-aminobutenoate => 2-iminobutanoate (RXN-15121; spontaneous)
3. 2-iminobutanoate + H2O => 2-oxobutanoate + ammonium (EC 3.5.99.10; RXN-15123; spontaneous)
   follows step 1
4. H+ + pyruvate + 2-oxobutanoate => (S)-2-aceto-2-hydroxybutanoate + CO2 (EC 2.2.1.6; ACETOOHBUTSYN-RXN)
   no enzyme is linked to this step in the database
   follows step 1
5. H+ + (S)-2-aceto-2-hydroxybutanoate + NADPH => (R)-2,3-dihydroxy-3-methylpentanoate + NADP+ (EC 1.1.1.86; ACETOOHBUTREDUCTOISOM-RXN)
   no enzyme is linked to this step in the database
6. (R)-2,3-dihydroxy-3-methylpentanoate => (3S)-3-methyl-2-oxopentanoate + H2O (EC 4.2.1.9; DIHYDROXYMETVALDEHYDRAT-RXN)
   no enzyme is linked to this step in the database
7. L-glutamate + (3S)-3-methyl-2-oxopentanoate => L-isoleucine + 2-oxoglutarate (EC 2.6.1.42; BRANCHED-CHAINAMINOTRANSFERILEU-RXN)
   no enzyme is linked to this step in the database

Genes (3): Aqcoe2G249000, Aqcoe2G161300, Aqcoe2G248800
